Multi-process regulation > Rop-GTPase regulatory system > ROP GTPase effector activities > GTPase effector (RIP)
Salvia bowleyana, MapMan bin assignment (PLAZA 5.0)

Identifier: 27.4.5.1
Parent bin: Multi-process regulation > Rop-GTPase regulatory system > ROP GTPase effector activities

Genes assigned to this bin (5):
- SalBow3G1008
- SalBow3G2047
- SalBow3G2191
- SalBow3G4214
- SalBow4G1161
